FMN biosynthesis in Brumimicrobium salinarum

Class: Cofactor biosynthesis. Proteins placed by automatic annotation (unreviewed entries).

Sub-pathway: FMN from riboflavin (ATP route)
Step 1 of 1: riboflavin kinase (EC 2.7.1.26); FAD synthase (EC 2.7.7.2). Genes: CW751_04815 (A0A2I0R470)
  riboflavin + ATP = FMN + ADP + H(+) [RHEA:14357]
  FMN + ATP + H(+) = FAD + diphosphate [RHEA:17237]
